Transport, Inner Membrane in Deinococcus geothermalis DSM 11300
Subsystem of EMBL GEMs Deinococcus geothermalis DSM 11300, a genome-scale metabolic model of Deinococcus geothermalis DSM 11300. It holds 99 reactions and 51 genes.
The model file names no subsystems; reactions are grouped by the subsystem or pathway that their identifiers have in BiGG, VMH, KEGG or MetaCyc, so a group may be only a fragment of its pathway.

1. 1,2 diacylglycerol transport via flipping (periplasm to cytoplasm, n-C12:0) (12DGR120tipp)
   1,2-Diacyl-sn-glycerol (didodecanoyl, n-C12:0) [periplasm] => 1,2-Diacyl-sn-glycerol (didodecanoyl, n-C12:0) [cytosol]

2. 1,2 diacylglycerol transport via flipping (periplasm to cytoplasm, n-C14:0) (12DGR140tipp)
   1,2-Diacyl-sn-glycerol (ditetradecanoyl, n-C14:0) [periplasm] => 1,2-Diacyl-sn-glycerol (ditetradecanoyl, n-C14:0) [cytosol]

3. 1,2 diacylglycerol transport via flipping (periplasm to cytoplasm, n-C14:1) (12DGR141tipp)
   1,2-Diacyl-sn-glycerol (ditetradec-7-enoyl, n-C14:1) [periplasm] => 1,2-Diacyl-sn-glycerol (ditetradec-7-enoyl, n-C14:1) [cytosol]

4. 1,2 diacylglycerol transport via flipping (periplasm to cytoplasm, n-C16:0) (12DGR160tipp)
   1,2-Diacyl-sn-glycerol (dihexadecanoyl, n-C16:0) [periplasm] => 1,2-Diacyl-sn-glycerol (dihexadecanoyl, n-C16:0) [cytosol]

5. 1,2 diacylglycerol transport via flipping (periplasm to cytoplasm, n-C16:1) (12DGR161tipp)
   1,2-Diacyl-sn-glycerol (dihexadec-9-enoyl, n-C16:1) [periplasm] => 1,2-Diacyl-sn-glycerol (dihexadec-9-enoyl, n-C16:1) [cytosol]

6. 1,2 diacylglycerol transport via flipping (periplasm to cytoplasm, n-C18:0) (12DGR180tipp)
   1,2-Diacyl-sn-glycerol (dioctadecanoyl, n-C18:0) [periplasm] => 1,2-Diacyl-sn-glycerol (dioctadecanoyl, n-C18:0) [cytosol]

7. 1,2 diacylglycerol transport via flipping (periplasm to cytoplasm, n-C18:1) (12DGR181tipp)
   1,2-Diacyl-sn-glycerol (dioctadec-11-enoyl, n-C18:1) [periplasm] => 1,2-Diacyl-sn-glycerol (dioctadec-11-enoyl, n-C18:1) [cytosol]

8. 2-Acyl-sn-glycero-3-phosphoethanolamine (n-C12:0) transporter via facilitated diffusion (periplasm) (2AGPE120tipp)
   2-Acyl-sn-glycero-3-phosphoethanolamine (n-C12:0) [periplasm] => 2-Acyl-sn-glycero-3-phosphoethanolamine (n-C12:0) [cytosol]

9. 2-Acyl-sn-glycero-3-phosphoethanolamine (n-C14:0) transporter via facilitated diffusion (periplasm) (2AGPE140tipp)
   2-Acyl-sn-glycero-3-phosphoethanolamine (n-C14:0) [periplasm] => 2-Acyl-sn-glycero-3-phosphoethanolamine (n-C14:0) [cytosol]

10. 2-Acyl-sn-glycero-3-phosphoethanolamine (n-C14:1) transporter via facilitated diffusion (periplasm) (2AGPE141tipp)
   2-Acyl-sn-glycero-3-phosphoethanolamine (n-C14:1) [periplasm] => 2-Acyl-sn-glycero-3-phosphoethanolamine (n-C14:1) [cytosol]

11. 2-Acyl-sn-glycero-3-phosphoethanolamine (n-C16:0) transporter via facilitated diffusion (periplasm) (2AGPE160tipp)
   2-Acyl-sn-glycero-3-phosphoethanolamine (n-C16:0) [periplasm] => 2-Acyl-sn-glycero-3-phosphoethanolamine (n-C16:0) [cytosol]

12. 2-Acyl-sn-glycero-3-phosphoethanolamine (n-C16:1) transporter via facilitated diffusion (periplasm) (2AGPE161tipp)
   2-Acyl-sn-glycero-3-phosphoethanolamine (n-C16:1) [periplasm] => 2-Acyl-sn-glycero-3-phosphoethanolamine (n-C16:1) [cytosol]

13. 2-Acyl-sn-glycero-3-phosphoethanolamine (n-C18:0) transporter via facilitated diffusion (periplasm) (2AGPE180tipp)
   2-Acyl-sn-glycero-3-phosphoethanolamine (n-C18:0) [periplasm] => 2-Acyl-sn-glycero-3-phosphoethanolamine (n-C18:0) [cytosol]

14. 2-Acyl-sn-glycero-3-phosphoethanolamine (n-C18:1) transporter via facilitated diffusion (periplasm) (2AGPE181tipp)
   2-Acyl-sn-glycero-3-phosphoethanolamine (n-C18:1) [periplasm] => 2-Acyl-sn-glycero-3-phosphoethanolamine (n-C18:1) [cytosol]

15. 2-Acyl-sn-glycero-3-phosphoglycerol (n-C16:1) transporter via facilitated diffusion (periplasm) (2AGPG161tipp)
   2-Acyl-sn-glycero-3-phosphoglycerol (n-C16:1) [periplasm] => 2-Acyl-sn-glycero-3-phosphoglycerol (n-C16:1) [cytosol]

16. 2-Acyl-sn-glycero-3-phosphoglycerol (n-C18:1) transporter via facilitated diffusion (periplasm) (2AGPG181tipp)
   2-Acyl-sn-glycero-3-phosphoglycerol (n-C18:1) [periplasm] => 2-Acyl-sn-glycero-3-phosphoglycerol (n-C18:1) [cytosol]

17. 3,4DHBZ1t LPAREN pp RPAREN (3_4DHBZ1t_pp)
   H+ [periplasm] + 3,4-Dihydroxybenzoate [periplasm] <=> H+ [cytosol] + 3,4-Dihydroxybenzoate [cytosol]
   Genes: WP_041221172.1

18. 4-hydroxybenzoaldehyde transport in via proton symport  (periplasm) (4HBALDt2pp)
   H+ [periplasm] + 4-Hydroxybenzaldehyde [periplasm] => H+ [cytosol] + 4-Hydroxybenzaldehyde [cytosol]

19. 4 hydroxyphenylacetate transport in via proton symport periplasm (4HOXPACt2pp)
   H+ [periplasm] + 4-Hydroxyphenylacetate [periplasm] => H+ [cytosol] + 4-Hydroxyphenylacetate [cytosol]
   Genes: WP_011526053.1

20. Acetate reversible transport via proton symport (periplasm) (ACt2rpp)
   Acetate [periplasm] + H+ [periplasm] <=> Acetate [cytosol] + H+ [cytosol]
   Genes: WP_011529503.1

21. Adenine transport via proton symport (reversible) (periplasm) (ADEt2rpp)
   Adenine [periplasm] + H+ [periplasm] <=> Adenine [cytosol] + H+ [cytosol]
   Genes: WP_011525959.1

22. Adenosine transport in via proton symport (periplasm) (ADNt2pp)
   Adenosine [periplasm] + H+ [periplasm] <=> Adenosine [cytosol] + H+ [cytosol]

23. Arsenite efflux via ATP hydrolysis (periplasm) (ASO3t8pp), EC 3.6.3.16
   Arsenite [cytosol] + ATP [cytosol] + H2O [cytosol] => ADP [cytosol] + H+ [cytosol] + Phosphate [cytosol] + Arsenite [periplasm]
   Genes: WP_011526016.1

24. Arsenate reversible transport via symport (periplasm) (ASO4rt2rpp)
   H+ [periplasm] + Arsenate [periplasm] <=> Arsenate [cytosol] + H+ [cytosol]
   Genes: WP_011530874.1

25. Aspartate transport via proton symport (2 H) (periplasm) (ASPt2_2pp)
   L-Aspartate [periplasm] + 2 H+ [periplasm] => L-Aspartate [cytosol] + 2 H+ [cytosol]
   Genes: WP_011529503.1

26. L-aspartate transport in via proton symport (periplasm) (ASPt2pp)
   L-Aspartate [periplasm] + H+ [periplasm] => L-Aspartate [cytosol] + H+ [cytosol]
   Genes: WP_011531191.1

27. Butanol transport via proton symport (periplasm) (BTOHt2rpp)
   H+ [periplasm] + Butanol [periplasm] <=> H+ [cytosol] + Butanol [cytosol]

28. Benzaldehyde transport in via proton symport (periplasm) (BZALt2pp)
   H+ [periplasm] + Benzaldehyde [periplasm] => H+ [cytosol] + Benzaldehyde [cytosol]

29. Benzoate transport in via proton symport (periplasm) (BZt1pp)
   H+ [periplasm] + Benzoate [periplasm] => H+ [cytosol] + Benzoate [cytosol]
   Genes: WP_011529503.1

30. Choline transport via ABC system (periplasm) (CHLabcpp)
   ATP [cytosol] + H2O [cytosol] + Choline [periplasm] => ADP [cytosol] + Choline [cytosol] + H+ [cytosol] + Phosphate [cytosol]
   Genes: WP_011529321.1 and WP_011529322.1 and WP_011529323.1 and WP_011529324.1

31. Deoxyadenosine transport in via proton symport (periplasm) (DADNt2pp)
   Deoxyadenosine [periplasm] + H+ [periplasm] => Deoxyadenosine [cytosol] + H+ [cytosol]

32. D-arabinose transport via proton antiport (periplasm) (DARBt3ipp)
   H+ [periplasm] + D Arabinose [cytosol] => H+ [cytosol] + D Arabinose [periplasm]
   Genes: WP_011525722.1

33. Deoxyguanosine transport in via proton symport (periplasm) (DGSNt2pp)
   Deoxyguanosine [periplasm] + H+ [periplasm] => Deoxyguanosine [cytosol] + H+ [cytosol]

34. Iron (III) transport via ABC system (GTP) (periplasm) (FE3Gabcpp)
   GTP [cytosol] + H2O [cytosol] + Fe3+ [periplasm] => Fe3+ [cytosol] + GDP [cytosol] + H+ [cytosol] + Phosphate [cytosol]
   Genes: WP_011531333.1

35. Fumarate transport via proton symport (2 H) (periplasm) (FUMt2_2pp)
   Fumarate [periplasm] + 2 H+ [periplasm] => Fumarate [cytosol] + 2 H+ [cytosol]
   Genes: WP_011529503.1

36. Sn-glycerol-3-phosphocholine transport via ABC system (periplasm) (G3PCabcpp)
   ATP [cytosol] + H2O [cytosol] + Sn-Glycero-3-phosphocholine [periplasm] => ADP [cytosol] + Sn-Glycero-3-phosphocholine [cytosol] + H+ [cytosol] + Phosphate [cytosol]
   Genes: (WP_011525847.1 and WP_011525874.1 and WP_011525906.1 and WP_011530195.1) or (WP_011525847.1 and WP_011525874.1 and WP_011525906.1 and WP_011531059.1) or (WP_011525847.1 and WP_011525906.1 and WP_011529830.1 and WP_011531059.1)

37. Sn-glycerol-3-phosphoethanolamine transport via ABC system (periplasm) (G3PEabcpp)
   ATP [cytosol] + H2O [cytosol] + Sn-Glycero-3-phosphoethanolamine [periplasm] => ADP [cytosol] + Sn-Glycero-3-phosphoethanolamine [cytosol] + H+ [cytosol] + Phosphate [cytosol]
   Genes: (WP_011525847.1 and WP_011525874.1 and WP_011525906.1 and WP_011530195.1) or (WP_011525847.1 and WP_011525874.1 and WP_011525906.1 and WP_011531059.1) or (WP_011525847.1 and WP_011525906.1 and WP_011529830.1 and WP_011531059.1)

38. Sn-glycerol-3-phosphoglycerol transport via ABC system (periplasm) (G3PGabcpp)
   ATP [cytosol] + H2O [cytosol] + Glycerophosphoglycerol [periplasm] => ADP [cytosol] + Glycerophosphoglycerol [cytosol] + H+ [cytosol] + Phosphate [cytosol]
   Genes: (WP_011525847.1 and WP_011525874.1 and WP_011525906.1 and WP_011530195.1) or (WP_011525847.1 and WP_011525874.1 and WP_011525906.1 and WP_011531059.1) or (WP_011525847.1 and WP_011525906.1 and WP_011529830.1 and WP_011531059.1)

39. D-glucose transport via ABC system (periplasm) (GLCabcpp), EC 3.6.3.17
   ATP [cytosol] + H2O [cytosol] + D-Glucose [periplasm] => ADP [cytosol] + D-Glucose [cytosol] + H+ [cytosol] + Phosphate [cytosol]
   Genes: WP_011530045.1 and WP_011530046.1 and WP_011530047.1 and WP_011530195.1

40. D-glucuronate transport via proton symport, reversible (periplasm) (GLCURt2rpp)
   D-Glucuronate [periplasm] + H+ [periplasm] <=> D-Glucuronate [cytosol] + H+ [cytosol]
   Genes: WP_011529881.1

41. L-glutamate transport via proton symport, reversible (periplasm) (GLUt2rpp)
   L-Glutamate [periplasm] + H+ [periplasm] <=> L-Glutamate [cytosol] + H+ [cytosol]
   Genes: WP_011531191.1

42. Na+/glutamate symport (periplasm) (GLUt4pp)
   L-Glutamate [periplasm] + Sodium [periplasm] => L-Glutamate [cytosol] + Sodium [cytosol]

43. Sn-Glycerol 3-phosphate transport via ABC system (periplasm) (GLYC3Pabcpp), EC 3.6.3.20
   ATP [cytosol] + H2O [cytosol] + Glycerol 3-phosphate [periplasm] => ADP [cytosol] + Glycerol 3-phosphate [cytosol] + H+ [cytosol] + Phosphate [cytosol]
   Genes: (WP_011525847.1 and WP_011525874.1 and WP_011525906.1 and WP_011530195.1) or (WP_011525847.1 and WP_011525874.1 and WP_011525906.1 and WP_011531059.1) or (WP_011525847.1 and WP_011525906.1 and WP_011529830.1 and WP_011531059.1)

44. Glycerol transport via channel (periplasm) (GLYCtpp)
   Glycerol [cytosol] <=> Glycerol [periplasm]
   Genes: WP_011526039.1 (can also be spontaneous)

45. Guanosine transport in via proton symport (periplasm) (GSNt2pp)
   Guanosine [periplasm] + H+ [periplasm] => Guanosine [cytosol] + H+ [cytosol]

46. H2O transport via diffusion (periplasm) (H2Otpp)
   H2O [periplasm] <=> H2O [cytosol]
   Genes: WP_011529660.1 or WP_011530924.1 (can also be spontaneous)

47. L-isoleucine transport via ABC system (periplasm) (ILEabcpp)
   ATP [cytosol] + H2O [cytosol] + L-Isoleucine [periplasm] => ADP [cytosol] + H+ [cytosol] + L-Isoleucine [cytosol] + Phosphate [cytosol]
   Genes: (WP_011525632.1 and WP_011525645.1 and WP_011529875.1 and WP_011530343.1 and WP_011531286.1) or (WP_011529874.1 and WP_011529877.1 and WP_011530341.1 and WP_011530342.1 and WP_011530765.1) or (WP_011529877.1 and WP_011529942.1 and WP_011530341.1 and WP_011530342.1 and WP_011530765.1) or (WP_011530340.1 and WP_011530341.1 and WP_011530342.1 and WP_011530343.1 and WP_011530765.1)

48. L-leucine transport via ABC system (periplasm) (LEUabcpp)
   ATP [cytosol] + H2O [cytosol] + L-Leucine [periplasm] => ADP [cytosol] + H+ [cytosol] + L-Leucine [cytosol] + Phosphate [cytosol]
   Genes: (WP_011529877.1 and WP_011529942.1 and WP_011530341.1 and WP_011530342.1) or (WP_011525632.1 and WP_011525645.1 and WP_011529875.1 and WP_011530343.1 and WP_011531286.1) or (WP_011529874.1 and WP_011529877.1 and WP_011530341.1 and WP_011530342.1 and WP_011530765.1) or (WP_011529877.1 and WP_011529942.1 and WP_011530341.1 and WP_011530342.1 and WP_011530765.1) or (WP_011529942.1 and WP_011530340.1 and WP_011530341.1 and WP_011530342.1 and WP_011530765.1) or (WP_011530340.1 and WP_011530341.1 and WP_011530342.1 and WP_011530343.1 and WP_011530765.1)

49. L-leucine reversible transport via proton symport (periplasm) (LEUt2rpp)
   H+ [periplasm] + L-Leucine [periplasm] <=> H+ [cytosol] + L-Leucine [cytosol]

50. D-Malate transport via proton symport (2 H) (periplasm) (MALDt2_2pp)
   2 H+ [periplasm] + D-Malate [periplasm] => 2 H+ [cytosol] + D-Malate [cytosol]
   Genes: WP_011529503.1

51. Malate transport via proton symport (2 H) (periplasm) (MALt2_2pp)
   2 H+ [periplasm] + L-Malate [periplasm] => 2 H+ [cytosol] + L-Malate [cytosol]
   Genes: WP_011529503.1

52. Manganese (Mn+2) transport in via proton symport (periplasm) (MNt2pp)
   H+ [periplasm] + Mn2+ [periplasm] => H+ [cytosol] + Mn2+ [cytosol]
   Genes: WP_011529852.1

53. Nitrate transport in via proton symport (periplasm) (NO3t2pp)
   H+ [periplasm] + Nitrate [periplasm] => H+ [cytosol] + Nitrate [cytosol]
   Genes: WP_011525666.1

54. Oxaloacetate transport via proton symport 2 H  periplasm (OAAt2_2pp)
   2 H+ [periplasm] + Oxaloacetate [periplasm] => 2 H+ [cytosol] + Oxaloacetate [cytosol]
   Genes: WP_011529503.1 or WP_011530331.1

55. Orotate transport via proton symport (2 H) (periplasm) (OROTt2_2pp)
   2 H+ [periplasm] + Orotate [periplasm] => 2 H+ [cytosol] + Orotate [cytosol]
   Genes: WP_011529503.1

56. Phosphatidate transport via ABC system (n-C12:0, periplasm) (PA120abcpp)
   ATP [cytosol] + H2O [cytosol] + 1,2-didodecanoyl-sn-glycerol 3-phosphate [cytosol] => ADP [cytosol] + H+ [cytosol] + Phosphate [cytosol] + 1,2-didodecanoyl-sn-glycerol 3-phosphate [periplasm]
   Genes: WP_011530516.1 or WP_049783007.1

57. Phosphatidate transport via ABC system (n-C14:0, periplasm) (PA140abcpp)
   ATP [cytosol] + H2O [cytosol] + 1,2-ditetradecanoyl-sn-glycerol 3-phosphate [cytosol] => ADP [cytosol] + H+ [cytosol] + Phosphate [cytosol] + 1,2-ditetradecanoyl-sn-glycerol 3-phosphate [periplasm]
   Genes: WP_011530516.1 or WP_049783007.1

58. Phosphatidate transport via ABC system (n-C14:1, periplasm) (PA141abcpp)
   ATP [cytosol] + H2O [cytosol] + 1,2-ditetradec-7-enoyl-sn-glycerol 3-phosphate [cytosol] => ADP [cytosol] + H+ [cytosol] + Phosphate [cytosol] + 1,2-ditetradec-7-enoyl-sn-glycerol 3-phosphate [periplasm]
   Genes: WP_011530516.1 or WP_049783007.1

59. Phosphatidate transport via ABC system (n-C16:0, periplasm) (PA160abcpp)
   ATP [cytosol] + H2O [cytosol] + 1,2-dihexadecanoyl-sn-glycerol 3-phosphate [cytosol] => ADP [cytosol] + H+ [cytosol] + Phosphate [cytosol] + 1,2-dihexadecanoyl-sn-glycerol 3-phosphate [periplasm]
   Genes: WP_011530516.1 or WP_049783007.1

60. Phosphatidate transport via ABC system (n-C16:1, periplasm) (PA161abcpp)
   ATP [cytosol] + H2O [cytosol] + 1,2-dihexadec-9-enoyl-sn-glycerol 3-phosphate [cytosol] => ADP [cytosol] + H+ [cytosol] + Phosphate [cytosol] + 1,2-dihexadec-9-enoyl-sn-glycerol 3-phosphate [periplasm]
   Genes: WP_011530516.1 or WP_049783007.1

61. Phosphatidate transport via ABC system (n-C18:0, periplasm) (PA180abcpp)
   ATP [cytosol] + H2O [cytosol] + 1,2-dioctadecanoyl-sn-glycerol 3-phosphate [cytosol] => ADP [cytosol] + H+ [cytosol] + Phosphate [cytosol] + 1,2-dioctadecanoyl-sn-glycerol 3-phosphate [periplasm]
   Genes: WP_011530516.1 or WP_049783007.1

62. Phosphatidate transport via ABC system (n-C18:1, periplasm) (PA181abcpp)
   ATP [cytosol] + H2O [cytosol] + 1,2-dioctadec-11-enoyl-sn-glycerol 3-phosphate [cytosol] => ADP [cytosol] + H+ [cytosol] + Phosphate [cytosol] + 1,2-dioctadec-11-enoyl-sn-glycerol 3-phosphate [periplasm]
   Genes: WP_011530516.1 or WP_049783007.1

63. Phenylacetic acid transport via sodium symport MSF (PACt3)
   Sodium [periplasm] + Phenylacetic acid [periplasm] <=> Sodium [cytosol] + Phenylacetic acid [cytosol]

64. Phosphatidylethanolamine transport via ABC system (n-C12:0, periplasm) (PE120abcpp)
   ATP [cytosol] + H2O [cytosol] + Phosphatidylethanolamine (didodecanoyl, n-C12:0) [cytosol] => ADP [cytosol] + H+ [cytosol] + Phosphate [cytosol] + Phosphatidylethanolamine (didodecanoyl, n-C12:0) [periplasm]
   Genes: WP_011530516.1 or WP_049783007.1

65. Phosphatidylethanolamine transport via ABC system (n-C14:0, periplasm) (PE140abcpp)
   ATP [cytosol] + H2O [cytosol] + Phosphatidylethanolamine (ditetradecanoyl, n-C14:0) [cytosol] => ADP [cytosol] + H+ [cytosol] + Phosphate [cytosol] + Phosphatidylethanolamine (ditetradecanoyl, n-C14:0) [periplasm]
   Genes: WP_011530516.1 or WP_049783007.1

66. Phosphatidylethanolamine transport via ABC system (n-C14:1, periplasm) (PE141abcpp)
   ATP [cytosol] + H2O [cytosol] + Phosphatidylethanolamine (ditetradec-7-enoyl, n-C14:1) [cytosol] => ADP [cytosol] + H+ [cytosol] + Phosphate [cytosol] + Phosphatidylethanolamine (ditetradec-7-enoyl, n-C14:1) [periplasm]
   Genes: WP_011530516.1 or WP_049783007.1

67. Phosphatidylethanolamine transport via ABC system (n-C16:0, periplasm) (PE160abcpp)
   ATP [cytosol] + H2O [cytosol] + Phosphatidylethanolamine (dihexadecanoyl, n-C16:0) [cytosol] => ADP [cytosol] + H+ [cytosol] + Phosphate [cytosol] + Phosphatidylethanolamine (dihexadecanoyl, n-C16:0) [periplasm]
   Genes: WP_011530516.1 or WP_049783007.1

68. Phosphatidylethanolamine transport via ABC system (n-C16:1, periplasm) (PE161abcpp)
   ATP [cytosol] + H2O [cytosol] + Phosphatidylethanolamine (dihexadec-9enoyl, n-C16:1) [cytosol] => ADP [cytosol] + H+ [cytosol] + Phosphate [cytosol] + Phosphatidylethanolamine (dihexadec-9enoyl, n-C16:1) [periplasm]
   Genes: WP_011530516.1 or WP_049783007.1

69. Phosphatidylethanolamine transport via ABC system (n-C18:0, periplasm) (PE180abcpp)
   ATP [cytosol] + H2O [cytosol] + Phosphatidylethanolamine (dioctadecanoyl, n-C18:0) [cytosol] => ADP [cytosol] + H+ [cytosol] + Phosphate [cytosol] + Phosphatidylethanolamine (dioctadecanoyl, n-C18:0) [periplasm]
   Genes: WP_011530516.1 or WP_049783007.1

70. Phosphatidylethanolamine transport via ABC system (n-C18:1, periplasm) (PE181abcpp)
   ATP [cytosol] + H2O [cytosol] + Phosphatidylethanolamine (dioctadec-11-enoyl, n-C18:1) [cytosol] => ADP [cytosol] + H+ [cytosol] + Phosphate [cytosol] + Phosphatidylethanolamine (dioctadec-11-enoyl, n-C18:1) [periplasm]
   Genes: WP_011530516.1 or WP_049783007.1

71. Phosphatidylglycerol transport via ABC system (n-C12:0, periplasm) (PG120abcpp)
   ATP [cytosol] + H2O [cytosol] + Phosphatidylglycerol (didodecanoyl, n-C12:0) [cytosol] => ADP [cytosol] + H+ [cytosol] + Phosphate [cytosol] + Phosphatidylglycerol (didodecanoyl, n-C12:0) [periplasm]
   Genes: WP_011530516.1 or WP_049783007.1

72. Phosphatidylglycerol transport via ABC system (n-C14:0, periplasm) (PG140abcpp)
   ATP [cytosol] + H2O [cytosol] + Phosphatidylglycerol (ditetradecanoyl, n-C14:0) [cytosol] => ADP [cytosol] + H+ [cytosol] + Phosphate [cytosol] + Phosphatidylglycerol (ditetradecanoyl, n-C14:0) [periplasm]
   Genes: WP_011530516.1 or WP_049783007.1

73. Phosphatidylglycerol transport via ABC system (n-C14:1, periplasm) (PG141abcpp)
   ATP [cytosol] + H2O [cytosol] + Phosphatidylglycerol (ditetradec-7-enoyl, n-C14:1) [cytosol] => ADP [cytosol] + H+ [cytosol] + Phosphate [cytosol] + Phosphatidylglycerol (ditetradec-7-enoyl, n-C14:1) [periplasm]
   Genes: WP_011530516.1 or WP_049783007.1

74. Phosphatidylglycerol transport via ABC system (n-C16:0, periplasm) (PG160abcpp)
   ATP [cytosol] + H2O [cytosol] + Phosphatidylglycerol (dihexadecanoyl, n-C16:0) [cytosol] => ADP [cytosol] + H+ [cytosol] + Phosphate [cytosol] + Phosphatidylglycerol (dihexadecanoyl, n-C16:0) [periplasm]
   Genes: WP_011530516.1 or WP_049783007.1

75. Phosphatidylglycerol transport via ABC system (n-C16:1, periplasm) (PG161abcpp)
   ATP [cytosol] + H2O [cytosol] + Phosphatidylglycerol (dihexadec-9-enoyl, n-C16:1) [cytosol] => ADP [cytosol] + H+ [cytosol] + Phosphate [cytosol] + Phosphatidylglycerol (dihexadec-9-enoyl, n-C16:1) [periplasm]
   Genes: WP_011530516.1 or WP_049783007.1

76. Phosphatidylglycerol transport via ABC system (n-C18:0, periplasm) (PG180abcpp)
   ATP [cytosol] + H2O [cytosol] + Phosphatidylglycerol (dioctadecanoyl, n-C18:0) [cytosol] => ADP [cytosol] + H+ [cytosol] + Phosphate [cytosol] + Phosphatidylglycerol (dioctadecanoyl, n-C18:0) [periplasm]
   Genes: WP_011530516.1 or WP_049783007.1

77. Phosphatidylglycerol transport via ABC system (n-C18:1, periplasm) (PG181abcpp)
   ATP [cytosol] + H2O [cytosol] + Phosphatidylglycerol (dioctadec-11-enoyl, n-C18:1) [cytosol] => ADP [cytosol] + H+ [cytosol] + Phosphate [cytosol] + Phosphatidylglycerol (dioctadec-11-enoyl, n-C18:1) [periplasm]
   Genes: WP_011530516.1 or WP_049783007.1

78. Phosphatidylglycerophosphate transport via ABC system (n-C12:0, periplasm) (PGP120abcpp)
   ATP [cytosol] + H2O [cytosol] + Phosphatidylglycerophosphate (didodecanoyl, n-C12:0) [cytosol] => ADP [cytosol] + H+ [cytosol] + Phosphate [cytosol] + Phosphatidylglycerophosphate (didodecanoyl, n-C12:0) [periplasm]
   Genes: WP_011530516.1 or WP_049783007.1

79. Phosphatidylglycerophosphate transport via ABC system (n-C14:0, periplasm) (PGP140abcpp)
   ATP [cytosol] + H2O [cytosol] + Phosphatidylglycerophosphate (ditetradecanoyl, n-C14:0) [cytosol] => ADP [cytosol] + H+ [cytosol] + Phosphate [cytosol] + Phosphatidylglycerophosphate (ditetradecanoyl, n-C14:0) [periplasm]
   Genes: WP_011530516.1 or WP_049783007.1

80. Phosphatidylglycerophosphate transport via ABC system (n-C14:1, periplasm) (PGP141abcpp)
   ATP [cytosol] + H2O [cytosol] + Phosphatidylglycerophosphate (ditetradec-7-enoyl, n-C14:1) [cytosol] => ADP [cytosol] + H+ [cytosol] + Phosphate [cytosol] + Phosphatidylglycerophosphate (ditetradec-7-enoyl, n-C14:1) [periplasm]
   Genes: WP_011530516.1 or WP_049783007.1

81. Phosphatidylglycerophosphate transport via ABC system (n-C16:0, periplasm) (PGP160abcpp)
   ATP [cytosol] + H2O [cytosol] + Phosphatidylglycerophosphate (dihexadecanoyl, n-C16:0) [cytosol] => ADP [cytosol] + H+ [cytosol] + Phosphate [cytosol] + Phosphatidylglycerophosphate (dihexadecanoyl, n-C16:0) [periplasm]
   Genes: WP_011530516.1 or WP_049783007.1

82. Phosphatidylglycerophosphate transport via ABC system (n-C16:1, periplasm) (PGP161abcpp)
   ATP [cytosol] + H2O [cytosol] + Phosphatidylglycerophosphate (dihexadec-9-enoyl, n-C16:1) [cytosol] => ADP [cytosol] + H+ [cytosol] + Phosphate [cytosol] + Phosphatidylglycerophosphate (dihexadec-9-enoyl, n-C16:1) [periplasm]
   Genes: WP_011530516.1 or WP_049783007.1

83. Phosphatidylglycerophosphate transport via ABC system (n-C18:0, periplasm) (PGP180abcpp)
   ATP [cytosol] + H2O [cytosol] + Phosphatidylglycerophosphate (dioctadecanoyl, n-C18:0) [cytosol] => ADP [cytosol] + H+ [cytosol] + Phosphate [cytosol] + Phosphatidylglycerophosphate (dioctadecanoyl, n-C18:0) [periplasm]
   Genes: WP_011530516.1 or WP_049783007.1

84. Phosphatidylglycerophosphate transport via ABC system (n-C18:1, periplasm) (PGP181abcpp)
   ATP [cytosol] + H2O [cytosol] + Phosphatidylglycerophosphate (dioctadec-11-enoyl, n-C18:1) [cytosol] => ADP [cytosol] + H+ [cytosol] + Phosphate [cytosol] + Phosphatidylglycerophosphate (dioctadec-11-enoyl, n-C18:1) [periplasm]
   Genes: WP_011530516.1 or WP_049783007.1

85. D-ribose transport via ABC system (periplasm) (RIBabcpp), EC 3.6.3.17
   ATP [cytosol] + H2O [cytosol] + D-Ribose [periplasm] => ADP [cytosol] + H+ [cytosol] + Phosphate [cytosol] + D-Ribose [cytosol]
   Genes: WP_049782821.1

86. Spermidine transport out via proton antiport (periplasm) (SPMDt3pp)
   Spermidine [cytosol] + H+ [periplasm] => H+ [cytosol] + Spermidine [periplasm]
   Genes: WP_011531077.1 and WP_011531078.1

87. Thymidine transport in via proton symport (periplasm) (THMDt2pp)
   H+ [periplasm] + Thymidine [periplasm] <=> H+ [cytosol] + Thymidine [cytosol]

88. Urea transport via facilitate diffusion (periplasm) (UREAtpp)
   Urea [periplasm] <=> Urea [cytosol]
   Genes: WP_011526039.1

89. L-valine transport via ABC system (periplasm) (VALabcpp)
   ATP [cytosol] + H2O [cytosol] + L-Valine [periplasm] => ADP [cytosol] + H+ [cytosol] + Phosphate [cytosol] + L-Valine [cytosol]
   Genes: (WP_011525632.1 and WP_011525645.1 and WP_011529875.1 and WP_011530343.1 and WP_011531286.1) or (WP_011529874.1 and WP_011529877.1 and WP_011530341.1 and WP_011530342.1 and WP_011530765.1) or (WP_011529877.1 and WP_011529942.1 and WP_011530341.1 and WP_011530342.1 and WP_011530765.1) or (WP_011530340.1 and WP_011530341.1 and WP_011530342.1 and WP_011530343.1 and WP_011530765.1)

90. L-valine reversible transport via proton symport (periplasm) (VALt2rpp)
   H+ [periplasm] + L-Valine [periplasm] <=> H+ [cytosol] + L-Valine [cytosol]

91. L-cysteine uptake via ABC system (periplasm) (CYSabcpp), EC 3.6.3.21
   ATP [cytosol] + H2O [cytosol] + L-Cysteine [periplasm] => ADP [cytosol] + L-Cysteine [cytosol] + H+ [cytosol] + Phosphate [cytosol]
   Genes: WP_011530104.1 and WP_011531107.1 and WP_011531108.1

92. L-cysteine export via facilitated transport (CYStpp)
   L-Cysteine [cytosol] => L-Cysteine [periplasm]
   Genes: WP_011530735.1

93. Iron (II) transport via ABC system (GTP) (periplasm) (FE2Gabcpp)
   GTP [cytosol] + H2O [cytosol] + Fe2+ [periplasm] => Fe2+ [cytosol] + GDP [cytosol] + H+ [cytosol] + Phosphate [cytosol]
   Genes: WP_011531333.1

94. Iron(II) transport out via antiport (periplasm) (FE2t4pp)
   Fe2+ [cytosol] + H+ [periplasm] + Potassium [periplasm] => H+ [cytosol] + Potassium [cytosol] + Fe2+ [periplasm]

95. Ammonium transport out via K+ antiport (periplasm) (NH4t4pp)
   Potassium [cytosol] + Ammonium [periplasm] => Ammonium [cytosol] + Potassium [periplasm]
   Genes: WP_011531174.1

96. Succinate transport via proton symport (2 H) (periplasm) (SUCCt2_2pp)
   2 H+ [periplasm] + Succinate [periplasm] => 2 H+ [cytosol] + Succinate [cytosol]
   Genes: WP_011529503.1

97. Succinate transport out via proton antiport (periplasm) (SUCCt3pp)
   Succinate [cytosol] + H+ [periplasm] => H+ [cytosol] + Succinate [periplasm]

98. L-threonine transport via ABC system (periplasm) (THRabcpp)
   ATP [cytosol] + H2O [cytosol] + L-Threonine [periplasm] => ADP [cytosol] + H+ [cytosol] + Phosphate [cytosol] + L-Threonine [cytosol]
   Genes: (WP_011529874.1 and WP_011529877.1 and WP_011530341.1 and WP_011530342.1 and WP_011530765.1) or (WP_011529877.1 and WP_011529942.1 and WP_011530341.1 and WP_011530342.1 and WP_011530765.1) or (WP_011530340.1 and WP_011530341.1 and WP_011530342.1 and WP_011530343.1 and WP_011530765.1)

99. L-threonine efflux transport via proton antiport (periplasm) (THRt2pp)
   L-Threonine [cytosol] + H+ [periplasm] => H+ [cytosol] + L-Threonine [periplasm]
   Genes: WP_011530331.1

Genes: WP_041221172.1, WP_011526053.1, WP_011529503.1, WP_011525959.1, WP_011526016.1, WP_011530874.1, WP_011531191.1, WP_011529321.1, WP_011529322.1, WP_011529323.1, WP_011529324.1, WP_011530104.1, WP_011531107.1, WP_011531108.1, WP_011530735.1, WP_011525722.1, WP_011531333.1, WP_011525847.1, WP_011525874.1, WP_011525906.1, WP_011530195.1, WP_011531059.1, WP_011529830.1, WP_011530045.1, WP_011530046.1, WP_011530047.1, WP_011529881.1, WP_011526039.1, WP_011529660.1, WP_011530924.1, WP_011525632.1, WP_011525645.1, WP_011529875.1, WP_011530343.1, WP_011531286.1, WP_011529874.1, WP_011529877.1, WP_011530341.1, WP_011530342.1, WP_011530765.1, WP_011529942.1, WP_011530340.1, WP_011529852.1, WP_011531174.1, WP_011525666.1, WP_011530331.1, WP_011530516.1, WP_049783007.1, WP_049782821.1, WP_011531077.1, WP_011531078.1